Transport, Inner Membrane in Anaeromassilibacillus senegalensis mt9
Subsystem of EMBL GEMs Anaeromassilibacillus senegalensis mt9, a genome-scale metabolic model of Anaeromassilibacillus senegalensis mt9. It holds 51 reactions and 21 genes.
The model file names no subsystems; reactions are grouped by the subsystem or pathway that their identifiers have in BiGG, VMH, KEGG or MetaCyc, so a group may be only a fragment of its pathway.

reaction | equation | compartment | EC | gene rule | PMID
1,2 diacylglycerol transport via flipping (periplasm to cytoplasm, n-C12:0) | 1,2-Diacyl-sn-glycerol (didodecanoyl, n-C12:0) [periplasm] → 1,2-Diacyl-sn-glycerol (didodecanoyl, n-C12:0) [cytosol] | several | - | - | -
1,2 diacylglycerol transport via flipping (periplasm to cytoplasm, n-C18:0) | 1,2-Diacyl-sn-glycerol (dioctadecanoyl, n-C18:0) [periplasm] → 1,2-Diacyl-sn-glycerol (dioctadecanoyl, n-C18:0) [cytosol] | several | - | - | -
2-Acyl-sn-glycero-3-phosphoethanolamine (n-C12:0) transporter via facilitated diffusion (periplasm) | 2-Acyl-sn-glycero-3-phosphoethanolamine (n-C12:0) [periplasm] → 2-Acyl-sn-glycero-3-phosphoethanolamine (n-C12:0) [cytosol] | several | - | - | -
2-Acyl-sn-glycero-3-phosphoethanolamine (n-C14:0) transporter via facilitated diffusion (periplasm) | 2-Acyl-sn-glycero-3-phosphoethanolamine (n-C14:0) [periplasm] → 2-Acyl-sn-glycero-3-phosphoethanolamine (n-C14:0) [cytosol] | several | - | - | -
2-Acyl-sn-glycero-3-phosphoethanolamine (n-C14:1) transporter via facilitated diffusion (periplasm) | 2-Acyl-sn-glycero-3-phosphoethanolamine (n-C14:1) [periplasm] → 2-Acyl-sn-glycero-3-phosphoethanolamine (n-C14:1) [cytosol] | several | - | - | -
2-Acyl-sn-glycero-3-phosphoethanolamine (n-C16:0) transporter via facilitated diffusion (periplasm) | 2-Acyl-sn-glycero-3-phosphoethanolamine (n-C16:0) [periplasm] → 2-Acyl-sn-glycero-3-phosphoethanolamine (n-C16:0) [cytosol] | several | - | - | -
2-Acyl-sn-glycero-3-phosphoethanolamine (n-C18:0) transporter via facilitated diffusion (periplasm) | 2-Acyl-sn-glycero-3-phosphoethanolamine (n-C18:0) [periplasm] → 2-Acyl-sn-glycero-3-phosphoethanolamine (n-C18:0) [cytosol] | several | - | - | -
2-Acyl-sn-glycero-3-phosphoethanolamine (n-C18:1) transporter via facilitated diffusion (periplasm) | 2-Acyl-sn-glycero-3-phosphoethanolamine (n-C18:1) [periplasm] → 2-Acyl-sn-glycero-3-phosphoethanolamine (n-C18:1) [cytosol] | several | - | - | -
2-Acyl-sn-glycero-3-phosphoglycerol (n-C12:0) transporter via facilitated diffusion (periplasm) | 2-Acyl-sn-glycero-3-phosphoglycerol (n-C12:0) [periplasm] → 2-Acyl-sn-glycero-3-phosphoglycerol (n-C12:0) [cytosol] | several | - | - | -
2-Acyl-sn-glycero-3-phosphoglycerol (n-C14:0) transporter via facilitated diffusion (periplasm) | 2-Acyl-sn-glycero-3-phosphoglycerol (n-C14:0) [periplasm] → 2-Acyl-sn-glycero-3-phosphoglycerol (n-C14:0) [cytosol] | several | - | - | -
2-Acyl-sn-glycero-3-phosphoglycerol (n-C16:1) transporter via facilitated diffusion (periplasm) | 2-Acyl-sn-glycero-3-phosphoglycerol (n-C16:1) [periplasm] → 2-Acyl-sn-glycero-3-phosphoglycerol (n-C16:1) [cytosol] | several | - | - | -
2-Acyl-sn-glycero-3-phosphoglycerol (n-C18:1) transporter via facilitated diffusion (periplasm) | 2-Acyl-sn-glycero-3-phosphoglycerol (n-C18:1) [periplasm] → 2-Acyl-sn-glycero-3-phosphoglycerol (n-C18:1) [cytosol] | several | - | - | -
4-hydroxybenzoaldehyde transport in via proton symport  (periplasm) | H+ [periplasm] + 4-Hydroxybenzaldehyde [periplasm] → H+ [cytosol] + 4-Hydroxybenzaldehyde [cytosol] | several | - | - | -
D-alanyl-D-alanine (DalaDala) transport via ABC system (periplasm) | ATP [cytosol] + H2O [cytosol] + D-Alanyl-D-alanine [periplasm] → ADP [cytosol] + D-Alanyl-D-alanine [cytosol] + H+ [cytosol] + Phosphate [cytosol] | several | - | - | -
L-arginine transport via ABC system (periplasm) | ATP [cytosol] + H2O [cytosol] + L-Arginine [periplasm] → ADP [cytosol] + L-Arginine [cytosol] + H+ [cytosol] + Phosphate [cytosol] | several | 3.6.3.21 | WP_050699113.1 and WP_050699114.1 | -
Benzaldehyde transport in via proton symport (periplasm) | H+ [periplasm] + Benzaldehyde [periplasm] → H+ [cytosol] + Benzaldehyde [cytosol] | several | - | - | -
Calcium transport via ABC system (periplasm) | ATP [cytosol] + H2O [cytosol] + Calcium [periplasm] → ADP [cytosol] + Calcium [cytosol] + H+ [cytosol] + Phosphate [cytosol] | several | 3.6.3.8 | WP_050697586.1 | -
Copper transport via ABC system (periplasm) | ATP [cytosol] + H2O [cytosol] + Cu2+ [periplasm] → ADP [cytosol] + Cu2+ [cytosol] + H+ [cytosol] + Phosphate [cytosol] | several | 3.6.3.4 | WP_050697050.1 or (WP_050698956.1 and WP_050699471.1 and WP_082236497.1) | -
Formaldehyde transport via diffusion (periplasm) | Formaldehyde [periplasm] ⇌ Formaldehyde [cytosol] | several | - | none (spontaneous) | -
Iron (II) transport via ABC system (GTP) (periplasm) | GTP [cytosol] + H2O [cytosol] + Fe2+ [periplasm] → Fe2+ [cytosol] + GDP [cytosol] + H+ [cytosol] + Phosphate [cytosol] | several | - | WP_050697097.1 | -
Iron (III) transport via ABC system (GTP) (periplasm) | GTP [cytosol] + H2O [cytosol] + Fe3+ [periplasm] → Fe3+ [cytosol] + GDP [cytosol] + H+ [cytosol] + Phosphate [cytosol] | several | - | WP_050697097.1 | -
Enterochelin transport (secretion) | Enterochelin [cytosol] + H+ [periplasm] → H+ [cytosol] + Enterochelin [periplasm] | several | - | WP_050696656.1 | -
D-galactose transport via ABC system (periplasm) | ATP [cytosol] + H2O [cytosol] + D-Galactose [periplasm] → ADP [cytosol] + D-Galactose [cytosol] + H+ [cytosol] + Phosphate [cytosol] | several | 3.6.3.17 | WP_050696821.1 and WP_050696822.1 and WP_050696823.1 and WP_082236312.1 | -
Glycerol transport via channel (periplasm) | Glycerol [cytosol] ⇌ Glycerol [periplasm] | several | - | none (spontaneous) | -
H2O transport via diffusion (periplasm) | H2O [periplasm] ⇌ H2O [cytosol] | several | - | none (spontaneous) | -
Indole transport via proton symport, irreversible (periplasm) | H+ [cytosol] + Indole [cytosol] → H+ [periplasm] + Indole [periplasm] | several | - | WP_082236509.1 | -
L-lysine transport via ABC system (periplasm) | ATP [cytosol] + H2O [cytosol] + L-Lysine [periplasm] → ADP [cytosol] + H+ [cytosol] + L-Lysine [cytosol] + Phosphate [cytosol] | several | 3.6.3.21 | WP_050699113.1 and WP_050699114.1 | -
Methanol reversible transport via diffusion (periplasm) | Methanol [periplasm] ⇌ Methanol [cytosol] | several | - | none (spontaneous) | -
Phosphatidate transport via ABC system (n-C12:0, periplasm) | ATP [cytosol] + H2O [cytosol] + 1,2-didodecanoyl-sn-glycerol 3-phosphate [cytosol] → ADP [cytosol] + H+ [cytosol] + Phosphate [cytosol] + 1,2-didodecanoyl-sn-glycerol 3-phosphate [periplasm] | several | - | WP_050697794.1 or WP_050698759.1 or WP_050698797.1 | -
Phosphatidate transport via ABC system (n-C18:0, periplasm) | ATP [cytosol] + H2O [cytosol] + 1,2-dioctadecanoyl-sn-glycerol 3-phosphate [cytosol] → ADP [cytosol] + H+ [cytosol] + Phosphate [cytosol] + 1,2-dioctadecanoyl-sn-glycerol 3-phosphate [periplasm] | several | - | WP_050697794.1 or WP_050698759.1 or WP_050698797.1 | -
Phosphatidylethanolamine transport via ABC system (n-C12:0, periplasm) | ATP [cytosol] + H2O [cytosol] + Phosphatidylethanolamine (didodecanoyl, n-C12:0) [cytosol] → ADP [cytosol] + H+ [cytosol] + Phosphate [cytosol] + Phosphatidylethanolamine (didodecanoyl, n-C12:0) [periplasm] | several | - | WP_050697339.1 or WP_050697794.1 or WP_050698759.1 or WP_050698797.1 | -
Phosphatidylethanolamine transport via ABC system (n-C14:0, periplasm) | ATP [cytosol] + H2O [cytosol] + Phosphatidylethanolamine (ditetradecanoyl, n-C14:0) [cytosol] → ADP [cytosol] + H+ [cytosol] + Phosphate [cytosol] + Phosphatidylethanolamine (ditetradecanoyl, n-C14:0) [periplasm] | several | - | WP_050697794.1 or WP_050698759.1 or WP_050698797.1 | -
Phosphatidylethanolamine transport via ABC system (n-C14:1, periplasm) | ATP [cytosol] + H2O [cytosol] + Phosphatidylethanolamine (ditetradec-7-enoyl, n-C14:1) [cytosol] → ADP [cytosol] + H+ [cytosol] + Phosphate [cytosol] + Phosphatidylethanolamine (ditetradec-7-enoyl, n-C14:1) [periplasm] | several | - | WP_050697794.1 or WP_050698759.1 or WP_050698797.1 | -
Phosphatidylethanolamine transport via ABC system (n-C16:0, periplasm) | ATP [cytosol] + H2O [cytosol] + Phosphatidylethanolamine (dihexadecanoyl, n-C16:0) [cytosol] → ADP [cytosol] + H+ [cytosol] + Phosphate [cytosol] + Phosphatidylethanolamine (dihexadecanoyl, n-C16:0) [periplasm] | several | - | WP_050697339.1 or WP_050697794.1 or WP_050698759.1 or WP_050698797.1 | -
Phosphatidylethanolamine transport via ABC system (n-C18:0, periplasm) | ATP [cytosol] + H2O [cytosol] + Phosphatidylethanolamine (dioctadecanoyl, n-C18:0) [cytosol] → ADP [cytosol] + H+ [cytosol] + Phosphate [cytosol] + Phosphatidylethanolamine (dioctadecanoyl, n-C18:0) [periplasm] | several | - | WP_050697339.1 or WP_050697794.1 or WP_050698759.1 or WP_050698797.1 | -
Phosphatidylethanolamine transport via ABC system (n-C18:1, periplasm) | ATP [cytosol] + H2O [cytosol] + Phosphatidylethanolamine (dioctadec-11-enoyl, n-C18:1) [cytosol] → ADP [cytosol] + H+ [cytosol] + Phosphate [cytosol] + Phosphatidylethanolamine (dioctadec-11-enoyl, n-C18:1) [periplasm] | several | - | WP_050697339.1 or WP_050697794.1 or WP_050698759.1 or WP_050698797.1 | -
Phosphatidylglycerol transport via ABC system (n-C12:0, periplasm) | ATP [cytosol] + H2O [cytosol] + Phosphatidylglycerol (didodecanoyl, n-C12:0) [cytosol] → ADP [cytosol] + H+ [cytosol] + Phosphate [cytosol] + Phosphatidylglycerol (didodecanoyl, n-C12:0) [periplasm] | several | - | WP_050697794.1 or WP_050698759.1 or WP_050698797.1 | -
Phosphatidylglycerol transport via ABC system (n-C14:0, periplasm) | ATP [cytosol] + H2O [cytosol] + Phosphatidylglycerol (ditetradecanoyl, n-C14:0) [cytosol] → ADP [cytosol] + H+ [cytosol] + Phosphate [cytosol] + Phosphatidylglycerol (ditetradecanoyl, n-C14:0) [periplasm] | several | - | WP_050697794.1 or WP_050698759.1 or WP_050698797.1 | -
Phosphatidylglycerol transport via ABC system (n-C16:1, periplasm) | ATP [cytosol] + H2O [cytosol] + Phosphatidylglycerol (dihexadec-9-enoyl, n-C16:1) [cytosol] → ADP [cytosol] + H+ [cytosol] + Phosphate [cytosol] + Phosphatidylglycerol (dihexadec-9-enoyl, n-C16:1) [periplasm] | several | - | WP_050697794.1 or WP_050698759.1 or WP_050698797.1 | -
Phosphatidylglycerol transport via ABC system (n-C18:0, periplasm) | ATP [cytosol] + H2O [cytosol] + Phosphatidylglycerol (dioctadecanoyl, n-C18:0) [cytosol] → ADP [cytosol] + H+ [cytosol] + Phosphate [cytosol] + Phosphatidylglycerol (dioctadecanoyl, n-C18:0) [periplasm] | several | - | WP_050697794.1 or WP_050698759.1 or WP_050698797.1 | -
Phosphatidylglycerol transport via ABC system (n-C18:1, periplasm) | ATP [cytosol] + H2O [cytosol] + Phosphatidylglycerol (dioctadec-11-enoyl, n-C18:1) [cytosol] → ADP [cytosol] + H+ [cytosol] + Phosphate [cytosol] + Phosphatidylglycerol (dioctadec-11-enoyl, n-C18:1) [periplasm] | several | - | WP_050697794.1 or WP_050698759.1 or WP_050698797.1 | -
Phosphatidylglycerophosphate transport via ABC system (n-C12:0, periplasm) | ATP [cytosol] + H2O [cytosol] + Phosphatidylglycerophosphate (didodecanoyl, n-C12:0) [cytosol] → ADP [cytosol] + H+ [cytosol] + Phosphate [cytosol] + Phosphatidylglycerophosphate (didodecanoyl, n-C12:0) [periplasm] | several | - | WP_050697339.1 or WP_050697794.1 or WP_050698759.1 or WP_050698797.1 | -
Phosphatidylglycerophosphate transport via ABC system (n-C18:0, periplasm) | ATP [cytosol] + H2O [cytosol] + Phosphatidylglycerophosphate (dioctadecanoyl, n-C18:0) [cytosol] → ADP [cytosol] + H+ [cytosol] + Phosphate [cytosol] + Phosphatidylglycerophosphate (dioctadecanoyl, n-C18:0) [periplasm] | several | - | WP_050697339.1 or WP_050697794.1 or WP_050698759.1 or WP_050698797.1 | -
Pantothenate sodium symporter (periplasm) | Sodium [periplasm] + (R)-Pantothenate [periplasm] → Sodium [cytosol] + (R)-Pantothenate [cytosol] | several | - | - | -
Na+/Propionate symporter (periplasm) | Sodium [periplasm] + Propionate (n-C3:0) [periplasm] → Sodium [cytosol] + Propionate (n-C3:0) [cytosol] | several | - | WP_050696813.1 | -
L-proline reversible transport via proton symport (periplasm) | H+ [periplasm] + L-Proline [periplasm] ⇌ H+ [cytosol] + L-Proline [cytosol] | several | - | - | -
Na+/Proline-L symporter (periplasm) | Sodium [periplasm] + L-Proline [periplasm] → Sodium [cytosol] + L-Proline [cytosol] | several | - | WP_050696813.1 | -
D-ribose transport via ABC system (periplasm) | ATP [cytosol] + H2O [cytosol] + D-Ribose [periplasm] → ADP [cytosol] + H+ [cytosol] + Phosphate [cytosol] + D-Ribose [cytosol] | several | 3.6.3.17 | (WP_050696822.1 and WP_050696823.1 and WP_082236312.1) or (WP_050696821.1 and WP_050696822.1 and WP_050696823.1 and WP_082236312.1) | -
Uracil transport in via proton symport (periplasm) | H+ [periplasm] + Uracil [periplasm] → H+ [cytosol] + Uracil [cytosol] | several | - | WP_050698444.1 | -
D-arabinose transport via ABC system (periplasm) | ATP [cytosol] + H2O [cytosol] + D Arabinose [periplasm] → ADP [cytosol] + H+ [cytosol] + Phosphate [cytosol] + D Arabinose [cytosol] | several | - | - | -
D-arabinose transport via proton antiport (periplasm) | H+ [periplasm] + D Arabinose [cytosol] → H+ [cytosol] + D Arabinose [periplasm] | several | - | WP_050697931.1 | -